# Corynebacterium pseudotuberculosis Cp162

Carbohydrate-active enzymes of this genome, by CAZy family (locus or protein name [GenBank protein]).
Taxonomy ID: 1161911
Lineage: cellular organisms; Bacteria; Bacillati; Actinomycetota; Actinomycetes; Mycobacteriales; Corynebacteriaceae; Corynebacterium; Corynebacterium pseudotuberculosis
Glycoside Hydrolases (GH) in 18 proteins; GlycosylTransferases (GT) in 25 proteins; Carbohydrate Esterases (CE) in 5 proteins; Carbohydrate-Binding Modules (CBM) in 3 proteins

GH3
  Cp162_1911 (NagA) [AFM08222.3]
GH13
  Cp162_0857 (GlgE) [AFM07212.1]
  Cp162_0046 (MalL) [AFM06436.1]
GH15
  Cp162_2004 (short fragment) [AFM08312.1]
  Cp162_2005 (fragment) [AFM08313.1]
GH18
  Cp162_1871 (fragment) [AFM08183.3]
GH32
  Cp162_0785 (ScrB) [AFM07140.1]
GH33
  Cp162_0386 (NanH) [ASA48272.1]
GH76
  CP162_09630 [AFM08152.2]
GH77
  Cp162_1511 (MalQ) [AFM07841.2]
GH183
  CP162_01110 [AFM06569.1]
GHnc
  Cp162_0677 (RpfB) [AFM07035.1]
  Cp162_0591 [AFM06952.1]
  Cp162_0711 [AFM07069.2]
  CP162_03115 [AFM06975.3]
GT2
  Cp162_1013 (Ppm1) [AFM07361.1]
  Cp162_1938 [AFM08249.2]
  Cp162_0502 [AFM06863.3]
  CP162_00640 [AFM06494.2]
GT4
  Cp162_1180 (PimA) [AFM07524.1]
  Cp162_0298 [AFM06668.1]
  Cp162_1417 (PimB) [AFM07749.1]
  Cp162_0787 (GlgA) [AFM07142.2]
  Cp162_0254 [AFM06625.2]
  CP162_10020 [AFM08228.2]
GT20
  Cp162_1730 (OtsA) [AFM08052.2]
GT28
  Cp162_1392 (MurG) [AFM07724.1]
GT35
  Cp162_1344 (GlgP) [AFM07680.1]
GT39
  Cp162_0671 [AFM07029.2]
GT51
  Cp162_0199 (PbpB) [AFM06572.1]
  Cp162_2013 (Pbp1A) [AFM08321.2]
GT53
  Cp162_0106 (EmbC) [AFM06485.1]
GT81
  Cp162_0781 [AFM07136.2]
GT85
  Cp162_0107 (AftA) [AFM06486.1]
GT87
  Cp162_1977 [AFM08285.1]
  Cp162_1794 [AFM08112.1]
GT89
  Cp162_1934 [AFM08245.1]
GT119
  CP162_04090 [AFM07725.2]
  CP162_00240 [AFM06426.1]
GTnc
  CP162_10100 [AFM08243.3]
CE1
  Cp162_1931 (CmtC) [AFM08242.2]
  Cp162_1933 [AFM08244.2]
CE9
  Cp162_2038 (Naga1) [AFM08345.2]
CE14
  Cp162_0722 (McA) [AFM07080.1]
  Cp162_0768 (MshB) [AFM07123.1]
CBM48+GH13
  Cp162_0856 (GlgB) [AFM07211.1]
  Cp162_1364 (GlgX) [AFM07699.1]
  Cp162_0702 (PulA) [AFM07060.1]